A KEGG organism pathway
Organism: Aureliella helgolandensis (Prokaryotes > Bacteria > Planctomycetota > Aureliella)
Derived from the reference map by orthology, which does not show that the pathway is active here.

[Reactions]
  L-Leucine <=> 4-Methyl-2-oxopentanoate. L-Leucine + 2-Oxoglutarate <=> 4-Methyl-2-oxopentanoate + L-Glutamate (R01090, EC 2.6.1.42). Catalysed by branched-chain amino acid aminotransferase: ilvE_1 (Q31a_03240), ilvE_2 (Q31a_45390).
  Enzyme N6-(dihydrolipoyl)lysine => Enzyme N6-(lipoyl)lysine. Enzyme N6-(dihydrolipoyl)lysine + NAD+ <=> Enzyme N6-(lipoyl)lysine + NADH + H+ (R07618, EC 1.8.1.4). Catalysed by dihydrolipoyl dehydrogenase: Q31a_09340, lpdA (Q31a_58170).
  (S)-2-Methylbutanoyl-CoA => 2-Methylbut-2-enoyl-CoA. (S)-2-Methylbutanoyl-CoA + Acceptor <=> 2-Methylbut-2-enoyl-CoA + Reduced acceptor (R03172, EC 1.3.8.1). Catalysed by butyryl-CoA dehydrogenase: soxC (Q31a_26380).
  2-Methylpropanoyl-CoA => 2-Methylprop-2-enoyl-CoA. 2-Methylpropanoyl-CoA + Acceptor <=> 2-Methylprop-2-enoyl-CoA + Reduced acceptor (R02661, EC 1.3.8.1). Catalysed by butyryl-CoA dehydrogenase: soxC.
  (S)-3-Hydroxyisobutyrate <=> (S)-Methylmalonate semialdehyde. (S)-3-Hydroxyisobutyrate + NAD+ <=> (S)-Methylmalonate semialdehyde + NADH + H+ (R05066, EC 1.1.1.31). Catalysed by 3-hydroxyisobutyrate dehydrogenase: garR (Q31a_18510).
  (S)-Methylmalonate semialdehyde => Methylmalonate. (S)-Methylmalonate semialdehyde + NAD+ + H2O <=> Methylmalonate + NADH + H+ (R03869, EC 1.2.1.3). Catalysed by aldehyde dehydrogenase (NAD+): puuC (Q31a_11380), feaB_2 (Q31a_31700).
  L-Valine <=> 3-Methyl-2-oxobutanoic acid. L-Valine + 2-Oxoglutarate <=> 3-Methyl-2-oxobutanoic acid + L-Glutamate (R01214, EC 2.6.1.42). Catalysed by branched-chain amino acid aminotransferase: ilvE_1, ilvE_2.
  L-Isoleucine <=> (S)-3-Methyl-2-oxopentanoic acid. L-Isoleucine + 2-Oxoglutarate <=> (S)-3-Methyl-2-oxopentanoic acid + L-Glutamate (R02199, EC 2.6.1.42). Catalysed by branched-chain amino acid aminotransferase: ilvE_1, ilvE_2.
  L-3-Aminoisobutanoate <=> (S)-Methylmalonate semialdehyde. L-3-Aminoisobutanoate + 2-Oxoglutarate <=> (S)-Methylmalonate semialdehyde + L-Glutamate (R04188, EC 2.6.1.22). Catalysed by 4-aminobutyrate aminotransferase / (S)-3-amino-2-methylpropionate transaminase / 5-aminovalerate transaminase: davT (Q31a_49340).

This pathway is Valine, leucine and isoleucine degradation - Aureliella helgolandensis.
KEGG pathway ahel00280
Class: Metabolism > Amino acid metabolism
